Organism: Anthoceros agrestis
Source: MapMan bin assignment (PLAZA 5.0)

Genes assigned to this bin (2):
- AagrBONN_evm.TU.Sc2ySwM_228.4333
- AagrBONN_evm.TU.Sc2ySwM_117.2303

MapMan bin: Vesicle trafficking > post-Golgi trafficking > vesicle tethering > GARP/EARP complexes > GARP-specific component VPS54
Identifier: 22.3.4.8.4
Parent bin: Vesicle trafficking > post-Golgi trafficking > vesicle tethering > GARP/EARP complexes
